Organism: Eimeria necatrix. Proteins placed by automatic annotation (unreviewed entries).

Sub-pathway: selenocysteinyl-tRNA(Sec) from L-seryl-tRNA(Sec) (archaeal/eukaryal route)
Step 2 of 2: O-phospho-L-seryl-tRNA(Sec):L-selenocysteinyl-tRNA synthase (EC 2.9.1.2). Genes: ENH_00060020 (U6MXB9)
  O-phospho-L-seryl-tRNA(Sec) + selenophosphate + H2O = L-selenocysteinyl-tRNA(Sec) + 2 phosphate [RHEA:25041]

Pathway: selenocysteinyl-tRNA(Sec) biosynthesis (aminoacyl-trna biosynthesis) in Eimeria necatrix.
